A KEGG organism pathway
Organism: Streptomyces spongiicola (Prokaryotes > Bacteria > Actinomycetota > Streptomyces)
The steps and any description are KEGG's general ones. This genome's genes are matched to them by orthology.

Reaction sequence 1:
1) Pantothenate => D-4'-Phosphopantothenate. ATP + Pantothenate <=> ADP + D-4'-Phosphopantothenate (R03018, EC 2.7.1.33). Catalysed by type I pantothenate kinase: DDQ41_19155; type III pantothenate kinase: DDQ41_17970.
2) D-4'-Phosphopantothenate => (R)-4'-Phosphopantothenoyl-L-cysteine. CTP + D-4'-Phosphopantothenate + L-Cysteine <=> CMP + Diphosphate + (R)-4'-Phosphopantothenoyl-L-cysteine (R04231, EC 6.3.2.5). Catalysed by phosphopantothenoylcysteine decarboxylase / phosphopantothenate---cysteine ligase: coaBC (DDQ41_11440).
3) (R)-4'-Phosphopantothenoyl-L-cysteine => Pantetheine 4'-phosphate. (R)-4'-Phosphopantothenoyl-L-cysteine <=> Pantetheine 4'-phosphate + CO2 (R03269, EC 4.1.1.36). Catalysed by phosphopantothenoylcysteine decarboxylase / phosphopantothenate---cysteine ligase: coaBC.
4) Pantetheine 4'-phosphate <=> Dephospho-CoA. ATP + Pantetheine 4'-phosphate <=> Diphosphate + Dephospho-CoA (R03035, EC 2.7.7.3). Catalysed by pantetheine-phosphate adenylyltransferase: DDQ41_20815.
5) Dephospho-CoA => CoA. ATP + Dephospho-CoA <=> ADP + CoA (R00130, EC 2.7.1.24). Catalysed by dephospho-CoA kinase: DDQ41_02515.

Reaction sequence 2 (genes listed for only part of it):
1) L-Valine <=> 3-Methyl-2-oxobutanoic acid. L-Valine + 2-Oxoglutarate <=> 3-Methyl-2-oxobutanoic acid + L-Glutamate (R01214, EC 2.6.1.42). Catalysed by branched-chain amino acid aminotransferase: DDQ41_01230, DDQ41_20575.
2) 3-Methyl-2-oxobutanoic acid => 2-Dehydropantoate. 5,10-Methylenetetrahydrofolate + 3-Methyl-2-oxobutanoic acid + H2O <=> Tetrahydrofolate + 2-Dehydropantoate (R01226, EC 2.1.2.11). Catalysed by 3-methyl-2-oxobutanoate hydroxymethyltransferase: panB (DDQ41_03980).
3) 2-Dehydropantoate <=> (R)-Pantoate. Reaction R02472. No gene is listed for this step.
4) New starting compound: L-Aspartate => beta-Alanine. L-Aspartate <=> beta-Alanine + CO2 (R00489, EC 4.1.1.11). Catalysed by aspartate 1-decarboxylase: DDQ41_29225.
5) (R)-Pantoate + beta-Alanine => Pantothenate. ATP + (R)-Pantoate + beta-Alanine <=> AMP + Diphosphate + Pantothenate (R02473, EC 6.3.2.1). Catalysed by pantoate--beta-alanine ligase: DDQ41_17955.

Further reactions:
3-Aminopropanal => beta-Alanine. 3-Aminopropanal + NAD+ + H2O <=> beta-Alanine + NADH + H+ (R00904, EC 1.2.1.3). Catalysed by aldehyde dehydrogenase (NAD+): DDQ41_02040, DDQ41_04560, DDQ41_12720, DDQ41_17800, DDQ41_21490, DDQ41_21770.
CoA + Apo-[acyl-carrier protein] => Acyl-carrier protein + Adenosine 3',5'-bisphosphate. CoA + Apo-[acyl-carrier protein] <=> Adenosine 3',5'-bisphosphate + Acyl-carrier protein (R01625, EC 2.7.8.7, 2.7.8.-). Catalysed by holo-[acyl-carrier protein] synthase: DDQ41_19165; 4'-phosphopantetheinyl transferase: DDQ41_00030, DDQ41_16180.
Pyruvate => (S)-2-Acetolactate. (S)-2-Acetolactate + CO2 <=> 2 Pyruvate (R00226, EC 2.2.1.6). Catalysed by acetolactate synthase I/II/III large subunit: DDQ41_07170, DDQ41_20525, DDQ41_21065; acetolactate synthase I/III small subunit: DDQ41_20530.
(S)-2-Acetolactate => (R)-2,3-Dihydroxy-3-methylbutanoate. (R)-2,3-Dihydroxy-3-methylbutanoate + NADP+ <=> (S)-2-Acetolactate + NADPH + H+ (R04439, EC 1.1.1.86). Catalysed by ketol-acid reductoisomerase: DDQ41_20535.
(R)-2,3-Dihydroxy-3-methylbutanoate => 3-Methyl-2-oxobutanoic acid. (R)-2,3-Dihydroxy-3-methylbutanoate <=> 3-Methyl-2-oxobutanoic acid + H2O (R04441, EC 4.2.1.9). Catalysed by dihydroxy-acid dehydratase: DDQ41_18105.
5,6-Dihydrouracil => 3-Ureidopropionate. 5,6-Dihydrouracil + H2O <=> 3-Ureidopropionate (R02269, EC 3.5.2.2). Catalysed by dihydropyrimidinase: hydA (DDQ41_27480).
3-Ureidopropionate => beta-Alanine. 3-Ureidopropionate + H2O <=> beta-Alanine + CO2 + Ammonia (R00905, EC 3.5.1.6). Catalysed by beta-ureidopropionase: DDQ41_27470; beta-ureidopropionase / N-carbamoyl-L-amino-acid hydrolase: DDQ41_08955.
Pantetheine => Pantetheine 4'-phosphate. ATP + Pantetheine <=> ADP + Pantetheine 4'-phosphate (R02971, EC 2.7.1.33). Catalysed by type I pantothenate kinase: DDQ41_19155; type III pantothenate kinase: DDQ41_17970.
N-((R)-Pantothenoyl)-L-cysteine => (R)-4'-Phosphopantothenoyl-L-cysteine. ATP + N-((R)-Pantothenoyl)-L-cysteine <=> ADP + (R)-4'-Phosphopantothenoyl-L-cysteine (R04391, EC 2.7.1.33). Catalysed by type I pantothenate kinase: DDQ41_19155; type III pantothenate kinase: DDQ41_17970.

This pathway is Pantothenate and CoA biosynthesis - Streptomyces spongiicola.
KEGG pathway sspo00770
Class: Metabolism > Metabolism of cofactors and vitamins

Modules complete in this genome:
Valine/isoleucine biosynthesis, pyruvate => valine / 2-oxobutanoate => isoleucine (M00019)
Coenzyme A biosynthesis, pantothenate => CoA (M00120)
